Organism: Epicoccum nigrum. Proteins placed by automatic annotation (unreviewed entries).

Sub-pathway: L-leucine from 3-methyl-2-oxobutanoate
Step 2 of 4: 3-isopropylmalate dehydratase (EC 4.2.1.33). Genes: B5807_07551 (A0A1Y2LVS2)
  (2R,3S)-3-isopropylmalate = (2S)-2-isopropylmalate [RHEA:32287]

Pathway: L-leucine biosynthesis (amino-acid biosynthesis) in Epicoccum nigrum.
